Photobacterium_phosphoreum_MAG_02_testmultiplegenomes (TheMEMOLab/SalmonMicrobialGenomeAtlas_SMGA): Butanoate metabolism
Organism: Photobacterium phosphoreum
6 reactions and 8 genes.

1. (S)-3-Hydroxybutanoyl-coa[c] 3-epimerase
   (S)-3-hydroxybutanoyl-CoA(4-) <-> (R)-3-hydroxybutanoyl-CoA(4-)  (cytosol)
   Genes: Photobacterium_phosphoreum_MAG_02__testmultiplegenomes.RAST.CDS.2498 or Photobacterium_phosphoreum_MAG_02__testmultiplegenomes.RAST.CDS.2654

2. acetolactate decarboxylase, EC 4.1.1.5
   (S)-2-Acetolactate + H+ -> (R)-Acetoin + CO2  (cytosol)
   Genes: Photobacterium_phosphoreum_MAG_02__testmultiplegenomes.RAST.CDS.1887

3. glutaryl-CoA dehydrogenase
   FAD + glutaryl-CoA(5-) + H+ -> crotonoyl-CoA(4-) + CO2 + FADH2  (cytosol)
   Genes: Photobacterium_phosphoreum_MAG_02__testmultiplegenomes.RAST.CDS.3466 or Photobacterium_phosphoreum_MAG_02__testmultiplegenomes.RAST.CDS.3087

4. acyl-CoA dehydrogenase (butanoyl-CoA), EC 1.3.1.44, 1.3.1.9, 1.3.99.2
   crotonoyl-CoA(4-) + H+ + NADH <-> Butanoyl-CoA + NAD+  (cytosol)
   Genes: Photobacterium_phosphoreum_MAG_02__testmultiplegenomes.RAST.CDS.3086

5. acyl-CoA dehydrogenase (butanoyl-CoA)
   Butanoyl-CoA + FAD -> crotonoyl-CoA(4-) + FADH2  (cytosol)
   Genes: Photobacterium_phosphoreum_MAG_02__testmultiplegenomes.RAST.CDS.3466 or Photobacterium_phosphoreum_MAG_02__testmultiplegenomes.RAST.CDS.3087

6. succinate-semialdehyde dehydrogenase (NADP), reversible
   H2O + NADP+ + Succinic semialdehyde <-> 2 H+ + NADPH + Succinate  (cytosol)
   Genes: Photobacterium_phosphoreum_MAG_02__testmultiplegenomes.RAST.CDS.1686 or Photobacterium_phosphoreum_MAG_02__testmultiplegenomes.RAST.CDS.3695